MapMan bin: Protein biosynthesis > organelle machinery > plastidial ribosome > large ribosomal subunit proteome > component psRPL31
Species: Lupinus albus
Database: MapMan bin assignment (PLAZA 5.0)
Identifier: 17.7.2.1.26
Parent bin: Protein biosynthesis > organelle machinery > plastidial ribosome > large ribosomal subunit proteome

Genes assigned to this bin (1):
- Lalb_Chr22g0354641
